Organism: Rattus norvegicus (translated from human by orthology)
Evidence: text mining, prediction, high-throughput screens or automatic expansion of pathway diagrams; not curated as such by hand

Text-mined or predicted regulation:
- Transcription factors without a cited paper, each regulates transcription of [this gene product]: A0A8I5ZMQ8, Egr1, Foxa1, Tp53 [PAZAR, DoRothEA confidence D]; A6IHU9 [ARACNe-GTEx, PAZAR, DoRothEA confidence D]; Mbd2 [HOCOMOCO, ReMap, DoRothEA confidence C]

Target: Shisa6
Identifier: A0A8I6AEE6